A KEGG organism pathway
Organism: Odobenus rosmarus divergens (Pacific walrus) (Eukaryotes > Animals > Mammals > Carnivora)
Projected from a reference pathway through KEGG orthologs, so not all of it need apply to this organism.

Reaction sequence 1 (genes listed for only part of it)
Step 1: UDP-glucose <=> UDP-glucuronate. UDP-glucose + H2O + 2 NAD+ <=> UDP-glucuronate + 2 NADH + 2 H+ (R00286, EC 1.1.1.22). Catalysed by UDPglucose 6-dehydrogenase: UGDH (101383924).
Step 2: UDP-glucuronate <=> beta-D-Glucuronoside. UDP-glucuronate + ROH <=> UDP + beta-D-Glucuronoside (R01383, EC 2.4.1.17). Catalysed by glucuronosyltransferase: 101379176, 101380145, 101380276.
Step 3: beta-D-Glucuronoside => D-Glucuronate. H2O + beta-D-Glucuronoside <=> D-Glucuronate + Alcohol (R01478, EC 3.2.1.31). Catalysed by beta-glucuronidase: GUSB (101365214); klotho: KL (101367138).
Step 4: D-Glucuronate <=> L-Gulonate. L-Gulonate + NADP+ <=> D-Glucuronate + NADPH + H+ (R01481, EC 1.1.1.2). Catalysed by alcohol dehydrogenase (NADP+): AKR1A1 (101378260).
Step 5: L-Gulonate <=> 3-Dehydro-L-gulonate. L-Gulonate + NAD+ <=> 3-Dehydro-L-gulonate + NADH + H+ (R02640, EC 1.1.1.45). Catalysed by L-gulonate 3-dehydrogenase: CRYL1 (101365710).
Step 6: 3-Dehydro-L-gulonate <=> L-Xylulose. Reaction R01905. No gene is listed for this step.
Step 7: L-Xylulose <=> Xylitol. Xylitol + NADP+ <=> L-Xylulose + NADPH + H+ (R01904, EC 1.1.1.10). Catalysed by L-xylulose reductase: 101373832.
Step 8: Xylitol <=> D-Xylulose. Xylitol + NAD+ <=> D-Xylulose + NADH + H+ (R01896, EC 1.1.1.14). Catalysed by L-iditol 2-dehydrogenase: SORD (101384445).
Step 9: D-Xylulose <=> D-Xylulose 5-phosphate. ATP + D-Xylulose <=> ADP + D-Xylulose 5-phosphate (R01639, EC 2.7.1.17). Catalysed by xylulokinase: XYLB (101362574).

Further reactions
D-Glucose 1-phosphate => UDP-glucose. UTP + D-Glucose 1-phosphate <=> Diphosphate + UDP-glucose (R00289, EC 2.7.7.9). Catalysed by UTP--glucose-1-phosphate uridylyltransferase: UGP2 (101377576).
Xylitol <=> D-Xylose. Xylitol + NADP+ <=> D-Xylose + NADPH + H+ (R01431, EC 1.1.1.21). Catalysed by aldehyde reductase: AKR1B1 (101366220).
D-Xylose => D-Xylonolactone. D-Xylose + NADP+ <=> D-Xylonolactone + NADPH + H+ (R01430, EC 1.1.1.179). Catalysed by dihydrodiol dehydrogenase / D-xylose 1-dehydrogenase (NADP): DHDH (101371357).
D-Ribulose 5-phosphate <=> D-Xylulose 5-phosphate (R01529, EC 5.1.3.1). Catalysed by ribulose-phosphate 3-epimerase: RPE (101375187).
D-Ribulose <=> D-Ribulose 5-phosphate. ATP + D-Ribulose <=> ADP + D-Ribulose 5-phosphate (R01526, EC 2.7.1.47). Catalysed by D-ribulokinase: FGGY (101381601).
L-Arabitol <=> L-Arabinose. L-Arabitol + NAD+ <=> L-Arabinose + NADH + H+ (R01758, EC 1.1.1.21). Catalysed by aldehyde reductase: AKR1B1.
L-Arabitol <=> L-Arabinose. L-Arabitol + NADP+ <=> L-Arabinose + NADPH + H+ (R01759, EC 1.1.1.21). Catalysed by aldehyde reductase: AKR1B1.
D-Ribitol 5-phosphate <=> CDP-ribitol. CTP + D-Ribitol 5-phosphate <=> Diphosphate + CDP-ribitol (R02921, EC 2.7.7.40). Catalysed by D-ribitol-5-phosphate cytidylyltransferase: CRPPA (101376511).

This pathway is Pentose and glucuronate interconversions - Odobenus rosmarus divergens (Pacific walrus).
KEGG pathway oro00040
Class: Metabolism > Carbohydrate metabolism

Modules complete in this genome
Ascorbate biosynthesis, animals, glucose-1P => ascorbate (M00129)
Glucuronate pathway (uronate pathway) (M00014)
